Enterobactin biosynthesis in Breoghania corrubedonensis

Class: Siderophore biosynthesis. Proteins placed by automatic annotation (unreviewed entries).

Member. Genes: C8N35_106209 (A0A2T5V7W0)
  apo-[peptidyl-carrier protein] + CoA = holo-[peptidyl-carrier protein] + adenosine 3',5'-bisphosphate + H(+) [RHEA:46228]
  apo-[aryl-carrier protein] + CoA = holo-[aryl-carrier protein] + adenosine 3',5'-bisphosphate + H(+) [RHEA:48404]
